L-homocysteine biosynthesis in Litoreibacter roseus

Class: Amino-acid biosynthesis. Proteins placed by automatic annotation (unreviewed entries).

Sub-pathway: L-homocysteine from S-adenosyl-L-homocysteine
Step 1 of 1: adenosylhomocysteinase (EC 3.13.2.1). Genes: ahcY (KIN_18590, A0A6N6JF57)
  S-adenosyl-L-homocysteine + H2O = L-homocysteine + adenosine [RHEA:21708]
